AGORA2 Clostridium clostridioforme 90A6: Taurine and hypotaurine metabolism
Organism: Clostridium clostridioforme 90A6
3 reactions and 5 genes.

reaction | equation | compartment | EC | gene rule | PMID
LCYSTCBOXL: 3-Sulfoalanine Carboxy-Lyase | L-cysteate(1-) + H+ → CO2 + Taurine | cytosol | 4.1.1.15, 4.1.1.29 | HMPREF1083_RS07735 | -
TARNAT: Taurine:2-oxoglutarate aminotransferase | 2-Oxoglutarate + Taurine ⇌ L-glutamate + Sulfoacetaldehyde | cytosol | - | WP_002585803.1 | -
TAUAT: L-arginine:taurine amidinotransferase | L-arginine + Taurine ⇌ Ornithine + Taurocyamine | cytosol | - | WP_002586192.1 or HMPREF1083_RS19125 or HMPREF1083_RS16385 | -

Genes: HMPREF1083_RS07735, WP_002585803.1, WP_002586192.1, HMPREF1083_RS19125, HMPREF1083_RS16385